Adenosylcobalamin biosynthesis in Lentzea alba

Class: Cofactor biosynthesis. Proteins placed by automatic annotation (unreviewed entries).

Sub-pathway: cob(II)yrinate a,c-diamide from precorrin-2 (aerobic route)
Step 9 of 10: hydrogenobyrinic acid a,c-diamide synthase (glutamine-hydrolyzing) (EC 6.3.5.9). Genes: cobB (G7043_01430, A0A7C9RM83)
  hydrogenobyrinate + 2 L-glutamine + 2 ATP + 2 H2O = hydrogenobyrinate a,c-diamide + 2 L-glutamate + 2 ADP + 2 phosphate + 2 H(+) [RHEA:12544]

Sub-pathway: adenosylcobalamin from cob(II)yrinate a,c-diamide
Step 2 of 7: corrinoid adenosyltransferase (EC 2.5.1.17). Genes: G7043_03355 (A0A7C9RMN0)
  2 cob(II)yrinate a,c diamide + reduced [electron-transfer flavoprotein] + 2 ATP = 2 adenosylcob(III)yrinate a,c-diamide + 2 triphosphate + oxidized [electron-transfer flavoprotein] + 3 H(+) [RHEA:11528]
  2 cob(II)alamin + reduced [electron-transfer flavoprotein] + 2 ATP = 2 adenosylcob(III)alamin + 2 triphosphate + oxidized [electron-transfer flavoprotein] + 3 H(+) [RHEA:28671]
Step 5 of 7: adenosylcobinamide-phosphate guanylyltransferase (EC 2.7.7.62); adenosylcobinamide kinase (EC 2.7.1.156). Genes: cobU (G7043_28430, A0A7C9VTX2)
  adenosylcob(III)inamide phosphate + GTP + H(+) = adenosylcob(III)inamide-GDP + diphosphate [RHEA:22712]
  adenosylcob(III)inamide + ATP = adenosylcob(III)inamide phosphate + ADP + H(+) [RHEA:15769]
  adenosylcob(III)inamide + GTP = adenosylcob(III)inamide phosphate + GDP + H(+) [RHEA:15765]
Step 7 of 7: adenosylcobinamide-GDP ribazoletransferase (EC 2.7.8.26). Genes: cobS (G7043_28420, A0A7C9RTX7)
  alpha-ribazole + adenosylcob(III)inamide-GDP = adenosylcob(III)alamin + GMP + H(+) [RHEA:16049]
  alpha-ribazole 5'-phosphate + adenosylcob(III)inamide-GDP = adenosylcob(III)alamin 5'-phosphate + GMP + H(+) [RHEA:23560]

Not placed at a step:
Other members. Genes: G7043_01425 (A0A7C9RL66), G7043_34505 (A0A7C9RUW1), G7043_34525 (A0A7C9RVP3), cobM (G7043_34500, A0A7C9RVT2), G7043_34520 (A0A7C9RVT9), cbiE (G7043_34495, A0A7C9RXA6), cobD (G7043_45425, A0A7C9RXT6), cobQ (G7043_01660, A0A7C9VLF2)
